NAD(+) biosynthesis in Methanosarcina thermophila TM-1

Class: Cofactor biosynthesis. Proteins placed by automatic annotation (unreviewed entries).

Sub-pathway: NAD(+) from deamido-NAD(+) (ammonia route)
Step 1 of 1: NAD(+) synthase (EC 6.3.1.5). Genes: MSTHT_1196 (A0A0E3H8U3), nadE (MSTHT_1078, A0A0E3NCY3), MSTHT_2403 (A0A0E3ND50)
  deamido-NAD(+) + NH4(+) + ATP = AMP + diphosphate + NAD(+) + H(+) [RHEA:21188]

Sub-pathway: NAD(+) from nicotinamide D-ribonucleotide
Step 1 of 1: nicotinamide-nucleotide adenylyltransferase (EC 2.7.7.1). Genes: MSTHT_2390 (A0A0E3NEK3)
  beta-nicotinamide D-ribonucleotide + ATP + H(+) = diphosphate + NAD(+) [RHEA:21360]

Sub-pathway: iminoaspartate from L-aspartate (dehydrogenase route)
Step 1 of 1: aspartate dehydrogenase (EC 1.4.1.21). Genes: nadX (MSTHT_1334, A0A0E3N932)
  L-aspartate + NADP(+) + H2O = oxaloacetate + NH4(+) + NADPH + H(+) [RHEA:11784]
  L-aspartate + NAD(+) + H2O = oxaloacetate + NH4(+) + NADH + H(+) [RHEA:11788]

Sub-pathway: nicotinate D-ribonucleotide from nicotinate
Step 1 of 1: nicotinate phosphoribosyltransferase (EC 6.3.4.21). Genes: pncB (MSTHT_0590, A0A0E3NAH1)
  5-phospho-alpha-D-ribose 1-diphosphate + nicotinate + ATP + H2O = nicotinate beta-D-ribonucleotide + ADP + phosphate + diphosphate [RHEA:36163]

Sub-pathway: quinolinate from iminoaspartate
Step 1 of 1: quinolinate synthase (EC 2.5.1.72). Genes: nadA (MSTHT_1333, A0A0E3KYU9), nadA (MSTHT_0343, A0A0E3NAS9)
  iminosuccinate + dihydroxyacetone phosphate = quinolinate + phosphate + 2 H2O + H(+) [RHEA:25888]

Sub-pathway: nicotinate D-ribonucleotide from quinolinate
Step 1 of 1: nicotinate-nucleotide diphosphorylase (carboxylating) (EC 2.4.2.19). Genes: MSTHT_1335 (A0A0E3KPN8)
  nicotinate beta-D-ribonucleotide + CO2 + diphosphate = quinolinate + 5-phospho-alpha-D-ribose 1-diphosphate + 2 H(+) [RHEA:12733]
